Pyrroloquinoline quinone biosynthesis in Paracoccus sigandri

Class: Cofactor biosynthesis. Proteins placed by automatic annotation (unreviewed entries).

Member: pyrroloquinoline-quinone synthase (EC 1.3.3.11). Genes: pqqC (D3P05_18475, A0A419A039)
  6-(2-amino-2-carboxyethyl)-7,8-dioxo-1,2,3,4,7,8-hexahydroquinoline-2,4-dicarboxylate + 3 O2 = pyrroloquinoline quinone + 2 H2O2 + 2 H2O + H(+) [RHEA:10692]
Member: PqqA peptide cyclase (EC 1.21.98.4). Genes: pqqE (D3P05_18485, A0A419A021)
  [PQQ precursor protein] + S-adenosyl-L-methionine = E-Y cross-linked-[PQQ precursor protein] + 5'-deoxyadenosine + L-methionine + H(+) [RHEA:56836]
Other members. Genes: pqqB (D3P05_18470, A0A419A028), pqqD (D3P05_18480, A0A419A083), pqqA (D3P05_18465, A0A419A0C7)
